Purine metabolism - Lactobacillus kefiranofaciens subsp. kefiranofaciens
KEGG pathway lke00230
Organism: Lactobacillus kefiranofaciens subsp. kefiranofaciens (Prokaryotes > Bacteria > Bacilli > Lactobacillus)
Genes are placed on KEGG's reference pathway by orthology. The organism may not use every step.
Class: Metabolism > Nucleotide metabolism

De novo purine biosynthesis, PRPP + glutamine => IMP (module M00048, partly present):
1. 5-Phospho-alpha-D-ribose 1-diphosphate + L-Glutamine => 5-Phosphoribosylamine. 5-Phosphoribosylamine + Diphosphate + L-Glutamate <=> L-Glutamine + 5-Phospho-alpha-D-ribose 1-diphosphate + H2O (R01072, EC 2.4.2.14). Catalysed by amidophosphoribosyltransferase: WANG_1543.
2. 5-Phosphoribosylamine => 5'-Phosphoribosylglycinamide. ATP + 5-Phosphoribosylamine + Glycine <=> ADP + Orthophosphate + 5'-Phosphoribosylglycinamide (R04144, EC 6.3.4.13). Catalysed by phosphoribosylamine---glycine ligase: WANG_1546.
3. 5'-Phosphoribosylglycinamide => 5'-Phosphoribosyl-N-formylglycinamide. Reaction R04325 or R06974. No gene is listed for this step.
4. 5'-Phosphoribosyl-N-formylglycinamide => 2-(Formamido)-N1-(5'-phosphoribosyl)acetamidine. ATP + 5'-Phosphoribosyl-N-formylglycinamide + L-Glutamine + H2O <=> ADP + Orthophosphate + 2-(Formamido)-N1-(5'-phosphoribosyl)acetamidine + L-Glutamate (R04463, EC 6.3.5.3). Catalysed by phosphoribosylformylglycinamidine synthase subunit PurS: WANG_1540; phosphoribosylformylglycinamidine synthase subunit PurQ / glutaminase: WANG_1541; phosphoribosylformylglycinamidine synthase subunit PurL: WANG_1542.
5. 2-(Formamido)-N1-(5'-phosphoribosyl)acetamidine => Aminoimidazole ribotide. ATP + 2-(Formamido)-N1-(5'-phosphoribosyl)acetamidine <=> ADP + Orthophosphate + Aminoimidazole ribotide (R04208, EC 6.3.3.1). Catalysed by phosphoribosylformylglycinamidine cyclo-ligase: WANG_1544.
6. Aminoimidazole ribotide => 5-Carboxyamino-1-(5-phospho-D-ribosyl)imidazole. ATP + Aminoimidazole ribotide + HCO3- <=> ADP + Orthophosphate + 5-Carboxyamino-1-(5-phospho-D-ribosyl)imidazole (R07404, EC 6.3.4.18). Catalysed by 5-(carboxyamino)imidazole ribonucleotide synthase: WANG_1538.
7. 5-Carboxyamino-1-(5-phospho-D-ribosyl)imidazole <=> 1-(5-Phospho-D-ribosyl)-5-amino-4-imidazolecarboxylate (R07405, EC 5.4.99.18). Catalysed by 5-(carboxyamino)imidazole ribonucleotide mutase: WANG_1537.
8. 1-(5-Phospho-D-ribosyl)-5-amino-4-imidazolecarboxylate <=> 1-(5'-Phosphoribosyl)-5-amino-4-(N-succinocarboxamide)-imidazole. ATP + 1-(5-Phospho-D-ribosyl)-5-amino-4-imidazolecarboxylate + L-Aspartate <=> ADP + Orthophosphate + 1-(5'-Phosphoribosyl)-5-amino-4-(N-succinocarboxamide)-imidazole (R04591, EC 6.3.2.6). Catalysed by phosphoribosylaminoimidazole-succinocarboxamide synthase: WANG_1539.
9. 1-(5'-Phosphoribosyl)-5-amino-4-(N-succinocarboxamide)-imidazole <=> 1-(5'-Phosphoribosyl)-5-amino-4-imidazolecarboxamide. 1-(5'-Phosphoribosyl)-5-amino-4-(N-succinocarboxamide)-imidazole <=> Fumarate + 1-(5'-Phosphoribosyl)-5-amino-4-imidazolecarboxamide (R04559, EC 4.3.2.2). Catalysed by adenylosuccinate lyase: WANG_1421.
10. 1-(5'-Phosphoribosyl)-5-amino-4-imidazolecarboxamide => 1-(5'-Phosphoribosyl)-5-formamido-4-imidazolecarboxamide. 10-Formyltetrahydrofolate + 1-(5'-Phosphoribosyl)-5-amino-4-imidazolecarboxamide <=> Tetrahydrofolate + 1-(5'-Phosphoribosyl)-5-formamido-4-imidazolecarboxamide (R04560, EC 2.1.2.3). Catalysed by phosphoribosylaminoimidazolecarboxamide formyltransferase / IMP cyclohydrolase: WANG_1545.
11. 1-(5'-Phosphoribosyl)-5-formamido-4-imidazolecarboxamide <=> IMP. IMP + H2O <=> 1-(5'-Phosphoribosyl)-5-formamido-4-imidazolecarboxamide (R01127, EC 3.5.4.10). Catalysed by phosphoribosylaminoimidazolecarboxamide formyltransferase / IMP cyclohydrolase: WANG_1545.

Guanine ribonucleotide biosynthesis, IMP => GDP,GTP (module M00050, partly present):
1. IMP => Xanthosine 5'-phosphate. IMP + NAD+ + H2O <=> Xanthosine 5'-phosphate + NADH + H+ (R01130, EC 1.1.1.205). Catalysed by IMP dehydrogenase: WANG_1822.
2. Xanthosine 5'-phosphate => GMP. ATP + Xanthosine 5'-phosphate + Ammonia <=> AMP + Diphosphate + GMP (R01230, EC 6.3.5.2). Catalysed by GMP synthase (glutamine-hydrolysing): guaA (WANG_1863). Alternatively: ATP + Xanthosine 5'-phosphate + L-Glutamine + H2O <=> AMP + Diphosphate + GMP + L-Glutamate (R01231, EC 6.3.5.2). Catalysed by GMP synthase (glutamine-hydrolysing): guaA.
3. GMP <=> GDP. ATP + GMP <=> ADP + GDP (R00332, EC 2.7.4.8). Catalysed by guanylate kinase: gmk (WANG_0388), gmk2 (WANG_1306).
4. GDP <=> GTP. Reaction R00330. No gene is listed for this step.

Adenine ribonucleotide biosynthesis, IMP => ADP,ATP (module M00049, partly present):
1. IMP => N6-(1,2-Dicarboxyethyl)-AMP. GTP + IMP + L-Aspartate <=> GDP + Orthophosphate + N6-(1,2-Dicarboxyethyl)-AMP (R01135, EC 6.3.4.4). Catalysed by adenylosuccinate synthase: WANG_1422.
2. N6-(1,2-Dicarboxyethyl)-AMP => AMP. N6-(1,2-Dicarboxyethyl)-AMP <=> Fumarate + AMP (R01083, EC 4.3.2.2). Catalysed by adenylosuccinate lyase: WANG_1421.
3. AMP <=> ADP. ATP + AMP <=> 2 ADP (R00127, EC 2.7.4.3). Catalysed by adenylate kinase: adk (WANG_0016).
4. ADP <=> ATP. Reaction R00331. No gene is listed for this step.

Further reactions:
* Adenosine => Inosine. Adenosine + H2O <=> Inosine + Ammonia (R01560, EC 3.5.4.4). Catalysed by adenosine deaminase: add (WANG_0252).
* D-Ribose 5-phosphate => 5-Phospho-alpha-D-ribose 1-diphosphate. ATP + D-Ribose 5-phosphate <=> AMP + 5-Phospho-alpha-D-ribose 1-diphosphate (R01049, EC 2.7.6.1). Catalysed by ribose-phosphate pyrophosphokinase: WANG_1687, WANG_1848.
* 1-(5'-Phosphoribosyl)-5-amino-4-imidazolecarboxamide <=> 5-Amino-4-imidazolecarboxyamide. 1-(5'-Phosphoribosyl)-5-amino-4-imidazolecarboxamide + Diphosphate <=> 5-Amino-4-imidazolecarboxyamide + 5-Phospho-alpha-D-ribose 1-diphosphate (R04378, EC 2.4.2.7). Catalysed by adenine phosphoribosyltransferase: WANG_0454.
* Hypoxanthine => IMP. IMP + Diphosphate <=> Hypoxanthine + 5-Phospho-alpha-D-ribose 1-diphosphate (R01132, EC 2.4.2.8). Catalysed by hypoxanthine phosphoribosyltransferase: WANG_0575, WANG_1032.
* Deoxyadenosine => dAMP. ATP + Deoxyadenosine <=> ADP + dAMP (R02089, EC 2.7.1.76). Catalysed by deoxyadenosine kinase: dgk1 (WANG_1497).
* dAMP <=> dADP. ATP + dAMP <=> ADP + dADP (R01547, EC 2.7.4.3). Catalysed by adenylate kinase: adk.
* Deoxyadenosine => Deoxyinosine. Deoxyadenosine + H2O <=> Deoxyinosine + Ammonia (R02556, EC 3.5.4.4). Catalysed by adenosine deaminase: add.
* AMP <=> Adenine. AMP + Diphosphate <=> Adenine + 5-Phospho-alpha-D-ribose 1-diphosphate (R00190, EC 2.4.2.7). Catalysed by adenine phosphoribosyltransferase: WANG_0454.
* Xanthine => Xanthosine 5'-phosphate. Xanthosine 5'-phosphate + Diphosphate <=> Xanthine + 5-Phospho-alpha-D-ribose 1-diphosphate (R02142, EC 2.4.2.22, 2.4.2.8). Catalysed by hypoxanthine phosphoribosyltransferase: WANG_0575, WANG_1032; xanthine phosphoribosyltransferase: WANG_1861.
* Carbamoyl phosphate => HCO3- + Ammonia. ATP + Ammonia + HCO3- <=> ADP + Carbamoyl phosphate + H2O (R00150, EC 2.7.2.2). Catalysed by carbamate kinase: WANG_0463.
* P1,P4-Bis(5'-adenosyl)tetraphosphate => ADP. P1,P4-Bis(5'-adenosyl)tetraphosphate + H2O <=> 2 ADP (R00125, EC 3.6.1.41). Catalysed by bis(5'-nucleosyl)-tetraphosphatase (symmetrical): WANG_0256.
* ADP => dADP. dADP + Thioredoxin disulfide + H2O <=> Thioredoxin + ADP (R02017, EC 1.17.4.1). Catalysed by ribonucleoside-diphosphate reductase alpha chain: WANG_1756; ribonucleoside-diphosphate reductase beta chain: nrdF (WANG_1311), nrdF (WANG_1754).
* P1,P4-Bis(5'-adenosyl)tetraphosphate => ATP. P1,P4-Bis(5'-adenosyl)tetraphosphate + H2O <=> ATP + AMP (R00184, EC 3.6.1.17). Catalysed by bis(5'-nucleosidyl)-tetraphosphatase: WANG_1192.
* ATP => dATP. dATP + Thioredoxin disulfide + H2O <=> ATP + Thioredoxin (R02014, EC 1.17.4.2). Catalysed by ribonucleoside-triphosphate reductase (thioredoxin): WANG_1429.
* ATP => dATP. ATP + Formate <=> dATP + CO2 + H2O (R11634, EC 1.1.98.6). Catalysed by ribonucleoside-triphosphate reductase (formate): nrdD (WANG_1789).
* GMP => IMP. IMP + Ammonia + NADP+ <=> GMP + NADPH + H+ (R01134, EC 1.7.1.7). Catalysed by GMP reductase: WANG_1423.
* Guanine => GMP. GMP + Diphosphate <=> Guanine + 5-Phospho-alpha-D-ribose 1-diphosphate (R01229, EC 2.4.2.22, 2.4.2.8). Catalysed by hypoxanthine phosphoribosyltransferase: WANG_0575, WANG_1032; xanthine phosphoribosyltransferase: WANG_1861.
* GDP => dGDP. dGDP + Thioredoxin disulfide + H2O <=> GDP + Thioredoxin (R02019, EC 1.17.4.1). Catalysed by ribonucleoside-diphosphate reductase alpha chain: WANG_1756; ribonucleoside-diphosphate reductase beta chain: nrdF.
* dGTP => dGMP. dGTP + H2O <=> dGMP + Diphosphate (R01855, EC 3.6.1.-). Catalysed by XTP/dITP diphosphohydrolase: WANG_0130.
* Deoxyguanosine <=> dGMP. ATP + Deoxyguanosine <=> ADP + dGMP (R01967, EC 2.7.1.113). Catalysed by deoxyguanosine kinase: dgk2 (WANG_1496).
* dGMP <=> dGDP. ATP + dGMP <=> ADP + dGDP (R02090, EC 2.7.4.8). Catalysed by guanylate kinase: gmk, gmk2.
* N6-Succino-2-amino-2'-deoxyadenylate => dZMP. N6-Succino-2-amino-2'-deoxyadenylate <=> dZMP + Fumarate (R12851, EC 4.3.2.2). Catalysed by adenylosuccinate lyase: WANG_1421.
* dZMP => dZDP. dZMP + ATP <=> dZDP + ADP (R12852, EC 2.7.4.8). Catalysed by guanylate kinase: gmk, gmk2.
* GTP => Guanosine 3'-diphosphate 5'-triphosphate. ATP + GTP <=> AMP + Guanosine 3'-diphosphate 5'-triphosphate (R00429, EC 2.7.6.5). Catalysed by GTP diphosphokinase / guanosine-3',5'-bis(diphosphate) 3'-diphosphatase: WANG_0733; GTP pyrophosphokinase: WANG_0303, WANG_1000.
* Guanosine 3',5'-bis(diphosphate) <=> GDP. Guanosine 3',5'-bis(diphosphate) + H2O <=> GDP + Diphosphate (R00336, EC 3.1.7.2). Catalysed by GTP diphosphokinase / guanosine-3',5'-bis(diphosphate) 3'-diphosphatase: WANG_0733.
* GTP => P1,P4-Bis(5'-guanosyl) tetraphosphate. P1,P4-Bis(5'-guanosyl) tetraphosphate + H2O <=> GTP + GMP (R01232, EC 3.6.1.17). Catalysed by bis(5'-nucleosidyl)-tetraphosphatase: WANG_1192.
* GTP => dGTP. dGTP + Thioredoxin disulfide + H2O <=> GTP + Thioredoxin (R02020, EC 1.17.4.2). Catalysed by ribonucleoside-triphosphate reductase (thioredoxin): WANG_1429.
* GTP => dGTP. GTP + Formate <=> dGTP + CO2 + H2O (R11633, EC 1.1.98.6). Catalysed by ribonucleoside-triphosphate reductase (formate): nrdD.
* ITP => IMP. ITP + H2O <=> IMP + Diphosphate (R00720, EC 3.6.1.66). Catalysed by XTP/dITP diphosphohydrolase: WANG_0130.
* ADP-ribose => D-Ribose 5-phosphate. ADP-ribose + H2O <=> AMP + D-Ribose 5-phosphate (R01054, EC 3.6.1.13, 3.6.1.-). Catalysed by ADP-ribose diphosphatase: WANG_0829.
* alpha-D-Ribose 1-phosphate <=> D-Ribose 5-phosphate (R01057, EC 5.4.2.2). Catalysed by phosphoglucomutase: pgm2 (WANG_0963).
* P1,P4-Bis(5'-xanthosyl) tetraphosphate => XTP. P1,P4-Bis(5'-xanthosyl) tetraphosphate + H2O <=> XTP + Xanthosine 5'-phosphate (R02805, EC 3.6.1.17). Catalysed by bis(5'-nucleosidyl)-tetraphosphatase: WANG_1192.
* XTP => Xanthosine 5'-phosphate. XTP + H2O <=> Xanthosine 5'-phosphate + Diphosphate (R02720, EC 3.6.1.66). Catalysed by XTP/dITP diphosphohydrolase: WANG_0130.
* dITP => 2'-Deoxyinosine 5'-phosphate. dITP + H2O <=> 2'-Deoxyinosine 5'-phosphate + Diphosphate (R03531, EC 3.6.1.66). Catalysed by XTP/dITP diphosphohydrolase: WANG_0130.
* 2',3'-Cyclic AMP => 3'-AMP. 2',3'-Cyclic AMP + H2O <=> 3'-AMP (R03537, EC 3.1.4.16). Catalysed by 2',3'-cyclic-nucleotide 2'-phosphodiesterase / 3'-nucleotidase: WANG_0715.
* 3'-AMP => Adenosine. 3'-AMP + H2O <=> Adenosine + Orthophosphate (R01562, EC 3.1.3.6). Catalysed by 2',3'-cyclic-nucleotide 2'-phosphodiesterase / 3'-nucleotidase: WANG_0715.
* 2',3'-Cyclic GMP => Guanosine 3'-phosphate. 2',3'-Cyclic GMP + H2O <=> Guanosine 3'-phosphate (R05135, EC 3.1.4.16). Catalysed by 2',3'-cyclic-nucleotide 2'-phosphodiesterase / 3'-nucleotidase: WANG_0715.
* Guanosine 3'-phosphate => Guanosine. Guanosine 3'-phosphate + H2O <=> Guanosine + Orthophosphate (R02148, EC 3.1.3.6). Catalysed by 2',3'-cyclic-nucleotide 2'-phosphodiesterase / 3'-nucleotidase: WANG_0715.

Modules complete in this genome:
* PRPP biosynthesis, ribose-5P => PRPP (M00005)
